Purine biosynthesis in Microcystis aeruginosa NIES-843

Genome GCF_000010625.1 (Cyanobacteriota); 17 of 20 orthologous groups present.

- PurF, Glutamine phosphoribosylpyrophosphate amidotransferase (COG0034; EC 2.4.2.14): MAE_RS06775 (WP_012264913.1, 487 aa)
  5-phospho-beta-D-ribosylamine + L-glutamate + diphosphate = 5-phospho-alpha-D-ribose 1-diphosphate + L-glutamine + H2O
- PurD, Phosphoribosylamine-glycine ligase (COG0151; EC 6.3.4.13): MAE_RS10095 (WP_012265484.1, 421 aa)
  5-phospho-beta-D-ribosylamine + glycine + ATP = N(1)-(5-phospho-beta-D-ribosyl)glycinamide + ADP + phosphate + H(+)
- PurN, Folate-dependent phosphoribosylglycinamide formyltransferase (COG0299; EC 2.1.2.2): MAE_RS27320 (WP_012268352.1, 212 aa)
  N(1)-(5-phospho-beta-D-ribosyl)glycinamide + (6R)-10-formyltetrahydrofolate = N(2)-formyl-N(1)-(5-phospho-beta-D-ribosyl)glycinamide + (6S)-5,6,7,8-tetrahydrofolate + H(+)
- PurU, Formyltetrahydrofolate hydrolase (COG0788; EC 3.5.1.10): MAE_RS23070 (WP_002759669.1, 284 aa)
  (6R)-10-formyltetrahydrofolate + H2O = (6S)-5,6,7,8-tetrahydrofolate + formate + H(+)
- PurL1, Phosphoribosylformylglycinamidine (FGAM) synthase, synthetase domain (COG0046; EC 6.3.5.3): MAE_RS06780 (WP_012264914.1, 756 aa)
  N(2)-formyl-N(1)-(5-phospho-beta-D-ribosyl)glycinamide + L-glutamine + ATP + H2O = 2-formamido-N(1)-(5-O-phospho-beta-D-ribosyl)acetamidine + L-glutamate + ADP + phosphate + H(+)
- PurL2, Phosphoribosylformylglycinamidine (FGAM) synthase, glutamine amidotransferase domain (COG0047; EC 6.3.5.3): MAE_RS25075 (WP_012267974.1, 228 aa)
  N(2)-formyl-N(1)-(5-phospho-beta-D-ribosyl)glycinamide + L-glutamine + ATP + H2O = 2-formamido-N(1)-(5-O-phospho-beta-D-ribosyl)acetamidine + L-glutamate + ADP + phosphate + H(+)
- PurS, Phosphoribosylformylglycinamidine (FGAM) synthase, PurS subunit (COG1828; EC 6.3.5.3): MAE_RS25070 (WP_002796436.1, 91 aa)
  N(2)-formyl-N(1)-(5-phospho-beta-D-ribosyl)glycinamide + L-glutamine + ATP + H2O = 2-formamido-N(1)-(5-O-phospho-beta-D-ribosyl)acetamidine + L-glutamate + ADP + phosphate + H(+)
- PurM, Phosphoribosylaminoimidazole (AIR) synthetase (COG0150; EC 6.3.3.1): MAE_RS19215 (WP_012267052.1, 341 aa)
  2-formamido-N(1)-(5-O-phospho-beta-D-ribosyl)acetamidine + ATP = 5-amino-1-(5-phospho-beta-D-ribosyl)imidazole + ADP + phosphate + H(+)
- PurK, Phosphoribosylaminoimidazole carboxylase (NCAIR synthetase) (COG0026; EC 6.3.4.18): MAE_RS00975 (WP_012263927.1, 375 aa)
  5-amino-1-(5-phospho-beta-D-ribosyl)imidazole + hydrogencarbonate + ATP = 5-carboxyamino-1-(5-phospho-D-ribosyl)imidazole + ADP + phosphate + 2 H(+)
- PurE, Phosphoribosylcarboxyaminoimidazole (NCAIR) mutase (COG0041; EC 5.4.99.18): MAE_RS00035 (WP_012263785.1, 177 aa)
  5-carboxyamino-1-(5-phospho-D-ribosyl)imidazole + H(+) = 5-amino-1-(5-phospho-D-ribosyl)imidazole-4-carboxylate
- PurC, Phosphoribosylaminoimidazole-succinocarboxamide (SAICAR) synthase (COG0152; EC 6.3.2.6): MAE_RS13595 (WP_002784616.1, 241 aa)
  5-amino-1-(5-phospho-D-ribosyl)imidazole-4-carboxylate + L-aspartate + ATP = (2S)-2-[5-amino-1-(5-phospho-beta-D-ribosyl)imidazole-4-carboxamido]succinate + ADP + phosphate + 2 H(+)
- PurB, Adenylosuccinate lyase (COG0015; EC 4.3.2.2): MAE_RS13130 (WP_012266001.1, 431 aa)
  (1) N(6)-(1,2-dicarboxyethyl)-AMP = fumarate + AMP. (2) (2S)-2-[5-amino-1-(5-phospho-beta-D-ribosyl)imidazole-4-carboxamido]succinate = 5-amino-1-(5-phospho-beta-D-ribosyl)imidazole-4-carboxamide + fumarate
- PurH, Phosphoribosylaminoimidazolecarboxamide formyltransferase (AICAR transformylase) (COG0138; EC 2.1.2.3): MAE_RS27245 (WP_012268340.1, 511 aa)
  (6R)-10-formyltetrahydrofolate + 5-amino-1-(5-phospho-beta-D-ribosyl)imidazole-4-carboxamide = 5-formamido-1-(5-phospho-D-ribosyl)imidazole-4-carboxamide + (6S)-5,6,7,8-tetrahydrofolate
- PurA, Adenylosuccinate synthase (COG0104; EC 6.3.4.4): MAE_RS08580 (WP_002798371.1, 447 aa)
  IMP + L-aspartate + GTP = N(6)-(1,2-dicarboxyethyl)-AMP + GDP + phosphate + 2 H(+)
- GuaB, IMP dehydrogenase/GMP reductase (COG0516; EC 1.1.1.205): MAE_RS23840 (WP_002796238.1, 387 aa)
  IMP + NAD(+) + H2O = XMP + NADH + H(+)
- GuaA1, GMP synthase, glutamine amidotransferase domain (COG0518; EC 6.3.5.2): MAE_RS07530 (WP_012265044.1, 541 aa)
  XMP + L-glutamine + ATP + H2O = GMP + L-glutamate + AMP + diphosphate + 2 H(+)
- GuaA2, GMP synthase, PP-ATPase domain/subunit (COG0519; EC 6.3.5.2): MAE_RS07530 (WP_012265044.1, 541 aa)
  XMP + L-glutamine + ATP + H2O = GMP + L-glutamate + AMP + diphosphate + 2 H(+)
Not found in this genome: PurT (COG0027), PurP (COG1759), PurO (COG3363)
